Organism: Sistotremastrum suecicum HHB10207 ss-3. Proteins placed by automatic annotation (unreviewed entries).

Sub-pathway: L-homoserine from L-aspartate
Step 3 of 3: homoserine dehydrogenase (EC 1.1.1.3). Genes: SISSUDRAFT_1025519 (A0A166AJG7)
  L-homoserine + NADP(+) = L-aspartate 4-semialdehyde + NADPH + H(+) [RHEA:15761]

Not placed at a step:
Other members. Genes: SISSUDRAFT_1004883 (A0A166DBJ5)

Pathway: L-methionine biosynthesis via de novo pathway (amino-acid biosynthesis) in Sistotremastrum suecicum HHB10207 ss-3.
